Amino acid metabolism > biosynthesis > shikimate family > tryptophan > phosphoribosyanthranilate isomerase
Utricularia gibba, MapMan bin assignment (PLAZA 5.0)

Identifier: 4.1.5.3.3
Parent bin: Amino acid metabolism > biosynthesis > shikimate family > tryptophan

Genes assigned to this bin (1):
- unitig_0.g2023
